A KEGG organism pathway
Organism: Brevundimonas goettingensis (Prokaryotes > Bacteria > Alphaproteobacteria > Brevundimonas)
Derived from the reference map by orthology, which does not show that the pathway is active here.

Genes:
  dnaQ (IFJ75_17150): DNA polymerase III subunit epsilon [K02342; EC 2.7.7.7]
  dnaE (IFJ75_07035): DNA polymerase III subunit alpha [K02337; EC 2.7.7.7]
  IFJ75_19200: DNA polymerase III subunit gamma/tau [K02343; EC 2.7.7.7]
  IFJ75_06785: DNA polymerase III subunit delta' [K02341; EC 2.7.7.7]
  IFJ75_17755: DNA polymerase III subunit delta [K02340; EC 2.7.7.7]
  IFJ75_08815: DNA polymerase III subunit chi [K02339; EC 2.7.7.7]
  IFJ75_00010: DNA polymerase III subunit beta [K02338; EC 2.7.7.7]
  IFJ75_08930: replicative DNA helicase [K02314; EC 5.6.2.3]
  IFJ75_12845: DNA primase [K02316; EC 2.7.7.101]
  IFJ75_08265: single-stranded DNA-binding protein [K03111]
  IFJ75_08270: hypothetical protein [K03111]
  ssb (IFJ75_11865): single-stranded DNA-binding protein [K03111]
  rnhA (IFJ75_07145): ribonuclease HI [K03469; EC 3.1.26.4]
  IFJ75_05420: ribonuclease HII [K03470; EC 3.1.26.4]
  polA (IFJ75_14655): DNA polymerase I [K02335; EC 2.7.7.7]
  ligA (IFJ75_04000): NAD-dependent DNA ligase LigA [K01972; EC 6.5.1.2]

The pathway described above: DNA replication - Brevundimonas goettingensis
KEGG pathway bgoe03030
Class: Genetic Information Processing > Replication and repair
